Organism: Glycine max
Source: PlantGSEA

Genes (723):
Glyma01g00600 Glyma01g00810 Glyma01g01300 Glyma01g02070 Glyma01g04530 Glyma01g05190 Glyma01g05980 Glyma01g06190 Glyma01g06220 Glyma01g07220 Glyma01g09280 Glyma01g21900 Glyma01g23460 Glyma01g26650 Glyma01g27720 Glyma01g28790 Glyma01g29760 Glyma01g31130 Glyma01g35370 Glyma01g36730 Glyma01g37960 Glyma01g38250 Glyma01g39040 Glyma01g39740 Glyma01g40410
Glyma01g40900 Glyma01g41610 Glyma01g42050 Glyma01g42650 Glyma01g43120 Glyma01g44370 Glyma02g00820 Glyma02g00960 Glyma02g01300 Glyma02g01740 Glyma02g02310 Glyma02g03020 Glyma02g05420 Glyma02g06230 Glyma02g06240 Glyma02g07790 Glyma02g09060 Glyma02g09450 Glyma02g10940 Glyma02g12070 Glyma02g12100 Glyma02g12240 Glyma02g12250 Glyma02g12260 Glyma02g13770
Glyma02g15320 Glyma02g18210 Glyma02g21820 Glyma02g26540 Glyma02g30800 Glyma02g30820 Glyma02g37840 Glyma02g39000 Glyma02g39070 Glyma02g40800 Glyma02g40930 Glyma02g41180 Glyma02g41440 Glyma02g41670 Glyma02g42030 Glyma02g42140 Glyma02g43280 Glyma03g00590 Glyma03g00890 Glyma03g00980 Glyma03g01540 Glyma03g03660 Glyma03g06230 Glyma03g07590 Glyma03g07840
Glyma03g08330 Glyma03g11650 Glyma03g13550 Glyma03g14440 Glyma03g15810 Glyma03g15870 Glyma03g15930 Glyma03g16220 Glyma03g18730 Glyma03g18750 Glyma03g19030 Glyma03g19470 Glyma03g22590 Glyma03g26830 Glyma03g27890 Glyma03g28050 Glyma03g29940 Glyma03g31980 Glyma03g32350 Glyma03g33440 Glyma03g34110 Glyma03g34960 Glyma03g37640 Glyma03g38020 Glyma03g38040
Glyma03g38070 Glyma03g38410 Glyma03g38660 Glyma03g41040 Glyma03g41100 Glyma03g42260 Glyma04g00550 Glyma04g00620 Glyma04g01410 Glyma04g01600 Glyma04g03360 Glyma04g03400 Glyma04g03800 Glyma04g03910 Glyma04g04490 Glyma04g05170 Glyma04g05390 Glyma04g06650 Glyma04g08550 Glyma04g10190 Glyma04g11040 Glyma04g15150 Glyma04g16390 Glyma04g21680 Glyma04g26650
Glyma04g32690 Glyma04g33210 Glyma04g33720 Glyma04g34630 Glyma04g34720 Glyma04g35720 Glyma04g36110 Glyma04g37020 Glyma04g38240 Glyma04g42110 Glyma04g42200 Glyma04g42590 Glyma05g01080 Glyma05g01640 Glyma05g02170 Glyma05g02300 Glyma05g02550 Glyma05g03780 Glyma05g04900 Glyma05g04950 Glyma05g06070 Glyma05g06410 Glyma05g07980 Glyma05g08150 Glyma05g08690
Glyma05g08760 Glyma05g15860 Glyma05g18140 Glyma05g18820 Glyma05g21220 Glyma05g23080 Glyma05g24200 Glyma05g24210 Glyma05g27670 Glyma05g29160 Glyma05g32270 Glyma05g33210 Glyma05g34520 Glyma05g35050 Glyma05g36120 Glyma05g36290 Glyma05g37460 Glyma06g00630 Glyma06g01680 Glyma06g03460 Glyma06g03490 Glyma06g03900 Glyma06g04010 Glyma06g05260 Glyma06g05450
Glyma06g06730 Glyma06g08660 Glyma06g10170 Glyma06g10840 Glyma06g12170 Glyma06g12600 Glyma06g12690 Glyma06g15500 Glyma06g16820 Glyma06g17980 Glyma06g18830 Glyma06g19280 Glyma06g19960 Glyma06g20020 Glyma06g20800 Glyma06g21040 Glyma06g21780 Glyma06g22680 Glyma06g23890 Glyma06g24730 Glyma06g38340 Glyma06g44120 Glyma06g44330 Glyma06g45460 Glyma06g45520
Glyma06g45530 Glyma06g45540 Glyma06g45550 Glyma06g45560 Glyma06g45570 Glyma06g46590 Glyma06g47000 Glyma07g01050 Glyma07g04160 Glyma07g04210 Glyma07g04240 Glyma07g05410 Glyma07g05960 Glyma07g07200 Glyma07g07960 Glyma07g08080 Glyma07g10320 Glyma07g11330 Glyma07g12070 Glyma07g13160 Glyma07g14480 Glyma07g15250 Glyma07g15820 Glyma07g15850 Glyma07g15940
Glyma07g16980 Glyma07g17660 Glyma07g18870 Glyma07g19590 Glyma07g26890 Glyma07g28310 Glyma07g28590 Glyma07g29490 Glyma07g30860 Glyma07g33130 Glyma07g33960 Glyma07g35560 Glyma07g35580 Glyma07g35700 Glyma07g36430 Glyma07g37140 Glyma07g37220 Glyma07g37960 Glyma08g00810 Glyma08g02080 Glyma08g03330 Glyma08g03530 Glyma08g04670 Glyma08g05150 Glyma08g05240
Glyma08g06440 Glyma08g10650 Glyma08g11540 Glyma08g12320 Glyma08g15540 Glyma08g15870 Glyma08g17370 Glyma08g17400 Glyma08g17860 Glyma08g20150 Glyma08g20270 Glyma08g20440 Glyma08g27660 Glyma08g40020 Glyma08g40460 Glyma08g40950 Glyma08g41740 Glyma08g42920 Glyma08g42960 Glyma08g43000 Glyma08g44380 Glyma08g44400 Glyma08g44430 Glyma08g44770 Glyma08g44950
Glyma08g45250 Glyma08g45260 Glyma08g46710 Glyma09g00370 Glyma09g00690 Glyma09g01500 Glyma09g02030 Glyma09g02040 Glyma09g03390 Glyma09g03690 Glyma09g04370 Glyma09g04470 Glyma09g12170 Glyma09g12230 Glyma09g14650 Glyma09g17310 Glyma09g19750 Glyma09g24400 Glyma09g25460 Glyma09g25590 Glyma09g27130 Glyma09g27170 Glyma09g29240 Glyma09g29800 Glyma09g29940
Glyma09g30140 Glyma09g30900 Glyma09g31570 Glyma09g33870 Glyma09g34030 Glyma09g34460 Glyma09g36970 Glyma09g36980 Glyma09g36990 Glyma09g37010 Glyma09g37040 Glyma09g37340 Glyma09g38840 Glyma09g39720 Glyma10g00930 Glyma10g01330 Glyma10g01340 Glyma10g01800 Glyma10g01810 Glyma10g02110 Glyma10g04250 Glyma10g04540 Glyma10g05560 Glyma10g06190 Glyma10g06560
Glyma10g06680 Glyma10g06930 Glyma10g07730 Glyma10g14830 Glyma10g22770 Glyma10g23110 Glyma10g24130 Glyma10g26680 Glyma10g27940 Glyma10g28250 Glyma10g29480 Glyma10g30320 Glyma10g30860 Glyma10g30870 Glyma10g32410 Glyma10g33450 Glyma10g34050 Glyma10g34610 Glyma10g34780 Glyma10g35050 Glyma10g35060 Glyma10g35670 Glyma10g36950 Glyma10g36960 Glyma10g37520
Glyma10g38090 Glyma10g38110 Glyma10g41930 Glyma10g42450 Glyma11g01150 Glyma11g01290 Glyma11g02060 Glyma11g02400 Glyma11g02780 Glyma11g03300 Glyma11g03770 Glyma11g04880 Glyma11g05550 Glyma11g06230 Glyma11g07310 Glyma11g07390 Glyma11g11450 Glyma11g11570 Glyma11g12460 Glyma11g12640 Glyma11g14200 Glyma11g14490 Glyma11g14760 Glyma11g15180 Glyma11g18990
Glyma11g19980 Glyma11g22960 Glyma11g27600 Glyma11g30740 Glyma11g33180 Glyma11g33350 Glyma11g33620 Glyma11g34050 Glyma11g34180 Glyma11g34930 Glyma11g37390 Glyma11g37480 Glyma12g01960 Glyma12g03600 Glyma12g04680 Glyma12g04840 Glyma12g06180 Glyma12g06410 Glyma12g06680 Glyma12g07110 Glyma12g08480 Glyma12g09490 Glyma12g10790 Glyma12g11330 Glyma12g11340
Glyma12g11390 Glyma12g11490 Glyma12g11600 Glyma12g12990 Glyma12g13430 Glyma12g13510 Glyma12g15270 Glyma12g15290 Glyma12g17020 Glyma12g29030 Glyma12g29460 Glyma12g30140 Glyma12g31020 Glyma12g31950 Glyma12g32130 Glyma12g32530 Glyma12g32540 Glyma12g32610 Glyma12g33430 Glyma12g34650 Glyma12g36630 Glyma12g37030 Glyma13g01200 Glyma13g04030 Glyma13g04260
Glyma13g04280 Glyma13g04920 Glyma13g05370 Glyma13g05550 Glyma13g07020 Glyma13g09010 Glyma13g09060 Glyma13g09090 Glyma13g09980 Glyma13g10120 Glyma13g11160 Glyma13g11170 Glyma13g11190 Glyma13g11200 Glyma13g16890 Glyma13g18800 Glyma13g19060 Glyma13g19910 Glyma13g20510 Glyma13g20760 Glyma13g20880 Glyma13g22320 Glyma13g25380 Glyma13g25720 Glyma13g26790
Glyma13g27310 Glyma13g29890 Glyma13g32090 Glyma13g35810 Glyma13g36620 Glyma13g37010 Glyma13g37820 Glyma13g37900 Glyma13g37910 Glyma13g37920 Glyma13g38520 Glyma13g39290 Glyma13g39760 Glyma13g40830 Glyma13g41470 Glyma13g42430 Glyma13g43120 Glyma13g43650 Glyma14g04370 Glyma14g06320 Glyma14g06750 Glyma14g06870 Glyma14g07280 Glyma14g07510 Glyma14g08090
Glyma14g08620 Glyma14g09540 Glyma14g10340 Glyma14g10480 Glyma14g10740 Glyma14g13320 Glyma14g18790 Glyma14g19980 Glyma14g21490 Glyma14g24290 Glyma14g24500 Glyma14g27020 Glyma14g27260 Glyma14g27670 Glyma14g35490 Glyma14g37050 Glyma14g37140 Glyma14g38310 Glyma14g39130 Glyma14g39260 Glyma14g39530 Glyma15g02250 Glyma15g02950 Glyma15g03920 Glyma15g04200
Glyma15g04620 Glyma15g07230 Glyma15g07500 Glyma15g08970 Glyma15g12400 Glyma15g12930 Glyma15g12940 Glyma15g14190 Glyma15g14320 Glyma15g14620 Glyma15g15400 Glyma15g15520 Glyma15g19350 Glyma15g19360 Glyma15g19930 Glyma15g20630 Glyma15g24770 Glyma15g29620 Glyma15g33040 Glyma15g33700 Glyma15g35860 Glyma15g41250 Glyma15g41740 Glyma15g41810 Glyma15g42440
Glyma16g00870 Glyma16g00920 Glyma16g00930 Glyma16g01980 Glyma16g02570 Glyma16g03640 Glyma16g06900 Glyma16g07930 Glyma16g07960 Glyma16g08620 Glyma16g13440 Glyma16g14040 Glyma16g14060 Glyma16g16270 Glyma16g16800 Glyma16g23840 Glyma16g25250 Glyma16g25260 Glyma16g26820 Glyma16g28240 Glyma16g28250 Glyma16g29740 Glyma16g31280 Glyma16g32100 Glyma16g34340
Glyma16g34490 Glyma17g02740 Glyma17g03380 Glyma17g03480 Glyma17g04170 Glyma17g05830 Glyma17g07330 Glyma17g08380 Glyma17g09310 Glyma17g09640 Glyma17g10250 Glyma17g10820 Glyma17g12720 Glyma17g12820 Glyma17g13010 Glyma17g13780 Glyma17g14290 Glyma17g15270 Glyma17g15330 Glyma17g16360 Glyma17g16980 Glyma17g17560 Glyma17g18710 Glyma17g18930 Glyma17g20520
Glyma17g21820 Glyma17g22170 Glyma17g22750 Glyma17g22820 Glyma17g22840 Glyma17g22850 Glyma17g22870 Glyma17g22910 Glyma17g22920 Glyma17g22950 Glyma17g22990 Glyma17g26240 Glyma17g27600 Glyma17g32600 Glyma17g32610 Glyma17g33230 Glyma17g34790 Glyma17g35020 Glyma17g35620 Glyma17g36370 Glyma17g36500 Glyma18g01360 Glyma18g01430 Glyma18g03430 Glyma18g04120
Glyma18g04580 Glyma18g04880 Glyma18g05050 Glyma18g05900 Glyma18g07250 Glyma18g07360 Glyma18g07960 Glyma18g08340 Glyma18g10920 Glyma18g16040 Glyma18g17130 Glyma18g18140 Glyma18g26600 Glyma18g31990 Glyma18g32460 Glyma18g36310 Glyma18g36660 Glyma18g37640 Glyma18g39740 Glyma18g39760 Glyma18g39910 Glyma18g40790 Glyma18g41520 Glyma18g42530 Glyma18g43130
Glyma18g43190 Glyma18g43550 Glyma18g46480 Glyma18g47230 Glyma18g49360 Glyma18g49630 Glyma18g49670 Glyma18g49690 Glyma18g50880 Glyma18g50890 Glyma18g51790 Glyma19g00730 Glyma19g00930 Glyma19g02090 Glyma19g02600 Glyma19g02890 Glyma19g02980 Glyma19g05080 Glyma19g05390 Glyma19g06530 Glyma19g06550 Glyma19g06750 Glyma19g07160 Glyma19g07830 Glyma19g10180
Glyma19g10230 Glyma19g10280 Glyma19g13990 Glyma19g14230 Glyma19g14270 Glyma19g24450 Glyma19g24530 Glyma19g24770 Glyma19g25780 Glyma19g25790 Glyma19g27750 Glyma19g29670 Glyma19g29750 Glyma19g30220 Glyma19g30700 Glyma19g32840 Glyma19g32850 Glyma19g34740 Glyma19g35080 Glyma19g36170 Glyma19g36830 Glyma19g37660 Glyma19g40250 Glyma19g40630 Glyma19g40650
Glyma19g40670 Glyma19g41010 Glyma19g41250 Glyma19g43690 Glyma19g43740 Glyma19g44660 Glyma19g45030 Glyma20g01260 Glyma20g01450 Glyma20g01610 Glyma20g03230 Glyma20g04240 Glyma20g04510 Glyma20g04630 Glyma20g06630 Glyma20g07070 Glyma20g07290 Glyma20g08230 Glyma20g09140 Glyma20g11040 Glyma20g11110 Glyma20g16630 Glyma20g16650 Glyma20g20980 Glyma20g21670
Glyma20g21680 Glyma20g22230 Glyma20g23030 Glyma20g24290 Glyma20g24600 Glyma20g25110 Glyma20g29710 Glyma20g29730 Glyma20g30250 Glyma20g30640 Glyma20g30650 Glyma20g31870 Glyma20g32500 Glyma20g32510 Glyma20g32540 Glyma20g32620 Glyma20g32770 Glyma20g32940 Glyma20g33540 Glyma20g34140 Glyma20g35180 Glyma20g36600 Glyma20g37820

Gene list: MYB/HD-LIKE
MYB/HD-like Transcription Factor Gene Family
